Cysteine and methionine metabolism - Terricaulis silvestris
KEGG pathway tsv00270
Organism: Terricaulis silvestris (Prokaryotes > Bacteria > Alphaproteobacteria > Terricaulis)
The steps and any description are KEGG's general ones. This genome's genes are matched to them by orthology.
Class: Metabolism > Amino acid metabolism

Cysteine and methionine are sulfur-containing amino acids. Cysteine is synthesized from serine through different pathways in different organism groups. In bacteria and plants, cysteine is converted from serine (via acetylserine) by transfer of hydrogen sulfide. In animals, methionine-derived homocysteine is used as sulfur source and its condensation product with serine (cystathionine) is converted to cysteine. Cysteine is metabolized to pyruvate in multiple routes. Methionine is an essential amino acid, which animals cannot synthesize. In bacteria and plants, methionine is synthesized from aspartate. S-Adenosylmethionine (SAM), synthesized from methionine and ATP, is a methyl group donor in many important transfer reactions including DNA methylation for regulation of gene expression. SAM may also be used to regenerate methionine in the methionine salvage pathway.

Methionine degradation (module M00035, complete in this genome):
Step 1: L-Methionine => S-Adenosyl-L-methionine. Orthophosphate + Diphosphate + S-Adenosyl-L-methionine <=> ATP + L-Methionine + H2O (R00177, EC 2.5.1.6). Catalysed by S-adenosylmethionine synthetase: metK (DSM104635_03816).
Step 2: S-Adenosyl-L-methionine => S-Adenosyl-L-homocysteine. S-Adenosyl-L-methionine + DNA cytosine <=> S-Adenosyl-L-homocysteine + 5-Methylcytosine in DNA (R04858, EC 2.1.1.37). Catalysed by DNA (cytosine-5)-methyltransferase 1: hhaIM (DSM104635_01067).
Step 3: S-Adenosyl-L-homocysteine => L-Homocysteine. S-Adenosyl-L-homocysteine + H2O <=> Adenosine + L-Homocysteine (R00192, EC 3.13.2.1). Catalysed by adenosylhomocysteinase: ahcY (DSM104635_03523).
Step 4: L-Serine + L-Homocysteine => L-Cystathionine. L-Serine + L-Homocysteine <=> L-Cystathionine + H2O (R01290, EC 4.2.1.22). Catalysed by cystathionine beta-synthase: cbs (DSM104635_02815).

Cysteine biosynthesis, serine => cysteine (module M00021, complete in this genome):
Step 1: L-Serine <=> O-Acetyl-L-serine. L-Serine + Acetyl-CoA <=> O-Acetyl-L-serine + CoA (R00586, EC 2.3.1.30). Catalysed by serine O-acetyltransferase: cysE (DSM104635_01464).
Step 2: O-Acetyl-L-serine + Hydrogen sulfide => L-Cysteine. O-Acetyl-L-serine + Hydrogen sulfide <=> L-Cysteine + Acetate (R00897, EC 2.5.1.47). Catalysed by cysteine synthase: cysK_1 (DSM104635_02756), cysK_2 (DSM104635_03086).

Methionine biosynthesis, aspartate => homoserine => methionine (module M00017, partly present):
Step 1: L-Aspartate => 4-Phospho-L-aspartate. ATP + L-Aspartate <=> ADP + 4-Phospho-L-aspartate (R00480, EC 2.7.2.4). Catalysed by aspartate kinase: ask (DSM104635_01918); bifunctional aspartokinase / homoserine dehydrogenase 1: thrA (DSM104635_02948).
Step 2: 4-Phospho-L-aspartate => L-Aspartate 4-semialdehyde. L-Aspartate 4-semialdehyde + Orthophosphate + NADP+ <=> 4-Phospho-L-aspartate + NADPH + H+ (R02291, EC 1.2.1.11). Catalysed by aspartate-semialdehyde dehydrogenase: asd2 (DSM104635_00243).
Step 3: L-Aspartate 4-semialdehyde <=> L-Homoserine. L-Homoserine + NAD+ <=> L-Aspartate 4-semialdehyde + NADH + H+ (R01773, EC 1.1.1.3). Catalysed by bifunctional aspartokinase / homoserine dehydrogenase 1: thrA. Alternatively: L-Homoserine + NADP+ <=> L-Aspartate 4-semialdehyde + NADPH + H+ (R01775, EC 1.1.1.3). Catalysed by bifunctional aspartokinase / homoserine dehydrogenase 1: thrA.
Step 4: L-Homoserine <=> O-Succinyl-L-homoserine. Succinyl-CoA + L-Homoserine <=> CoA + O-Succinyl-L-homoserine (R01777, EC 2.3.1.46). Catalysed by homoserine O-acetyltransferase/O-succinyltransferase: metX_1 (DSM104635_02911), metX_2 (DSM104635_02950).
Step 5: O-Succinyl-L-homoserine => L-Cystathionine. O-Succinyl-L-homoserine + L-Cysteine <=> L-Cystathionine + Succinate (R03260, EC 2.5.1.48). Catalysed by cystathionine gamma-synthase: metB (DSM104635_02949).
Step 6: From the product of step 3: L-Homoserine => O-Phospho-L-homoserine. ATP + L-Homoserine <=> ADP + O-Phospho-L-homoserine (R01771, EC 2.7.1.39). Catalysed by homoserine kinase: thrB (DSM104635_02947).
Step 7: O-Phospho-L-homoserine => L-Cystathionine. Reaction R13363. No gene is listed for this step.
Step 8: L-Cystathionine => L-Homocysteine. Reaction R01286. No gene is listed for this step.
Step 9: L-Homocysteine => L-Methionine. 5-Methyltetrahydrofolate + L-Homocysteine <=> Tetrahydrofolate + L-Methionine (R00946, EC 2.1.1.13). Catalysed by 5-methyltetrahydrofolate--homocysteine methyltransferase: metH_1 (DSM104635_02927), metH_2 (DSM104635_02928).

Further reactions:
- 5'-Methylthioadenosine => S-Methyl-5-thio-D-ribose 1-phosphate. 5'-Methylthioadenosine + Orthophosphate <=> Adenine + S-Methyl-5-thio-D-ribose 1-phosphate (R01402, EC 2.4.2.28). Catalysed by purine-nucleoside/S-methyl-5'-thioadenosine phosphorylase / adenosine deaminase: yfiH (DSM104635_00990).
- 4-Methylthio-2-oxobutanoic acid => L-Methionine. 4-Methylthio-2-oxobutanoic acid + L-Glutamate <=> L-Methionine + 2-Oxoglutarate (R07396, EC 2.6.1.57). Catalysed by aromatic-amino-acid transaminase: tyrB (DSM104635_00661).
- L-Cystathionine <=> L-Cysteine. L-Cystathionine + H2O <=> L-Cysteine + Ammonia + 2-Oxobutanoate (R01001, EC 4.4.1.1). Catalysed by cystathionine gamma-lyase: metC (DSM104635_02814).
- L-Homoserine => O-Acetyl-L-homoserine. Acetyl-CoA + L-Homoserine <=> CoA + O-Acetyl-L-homoserine (R01776, EC 2.3.1.31). Catalysed by homoserine O-acetyltransferase/O-succinyltransferase: metX_1, metX_2.
- O-Acetyl-L-homoserine => L-Homocysteine. O-Acetyl-L-homoserine + Thiosulfate + Thioredoxin + H+ <=> L-Homocysteine + Sulfite + Thioredoxin disulfide + Acetate (R02026). Catalysed by cystathionine gamma-synthase: metB.
- O-Acetyl-L-homoserine => L-Cystathionine. O-Acetyl-L-homoserine + L-Cysteine <=> L-Cystathionine + Acetate (R03217, EC 2.5.1.48). Catalysed by cystathionine gamma-synthase: metB.
- O-Succinyl-L-homoserine => 2-Oxobutanoate. O-Succinyl-L-homoserine + H2O <=> 2-Oxobutanoate + Succinate + Ammonia (R00999, EC 2.5.1.48). Catalysed by cystathionine gamma-synthase: metB.
- 2-Oxobutanoate <=> (S)-2-Aminobutanoate. (S)-2-Aminobutanoate + 2-Oxoglutarate <=> 2-Oxobutanoate + L-Glutamate (R10991, EC 2.6.1.42). Catalysed by branched-chain amino acid aminotransferase: ilvE_1 (DSM104635_00429), ilvE_2 (DSM104635_01012).
- (S)-2-Aminobutanoate => gamma-L-Glutamyl-L-2-aminobutyrate. ATP + L-Glutamate + (S)-2-Aminobutanoate <=> ADP + Orthophosphate + gamma-L-Glutamyl-L-2-aminobutyrate (R10993, EC 6.3.2.2). Catalysed by glutamate---cysteine ligase: gshA (DSM104635_01332).
- O-Succinyl-L-homoserine => L-Homocysteine. O-Succinyl-L-homoserine + Hydrogen sulfide <=> L-Homocysteine + Succinate (R01288, EC 2.5.1.48). Catalysed by cystathionine gamma-synthase: metB.
- L-Cysteine <=> Pyruvate. L-Cysteine + H2O <=> Hydrogen sulfide + Pyruvate + Ammonia (R00782, EC 4.4.1.1). Catalysed by cystathionine gamma-lyase: metC.
- 3-Sulfino-L-alanine => 3-Sulfinylpyruvate. 3-Sulfino-L-alanine + 2-Oxoglutarate <=> 3-Sulfinylpyruvate + L-Glutamate (R02619, EC 2.6.1.1). Catalysed by aspartate aminotransferase: DSM104635_03165.
- Mercaptopyruvate => Pyruvate. Mercaptopyruvate + Thioredoxin <=> Hydrogen sulfide + Pyruvate + Thioredoxin disulfide (R03105, EC 2.8.1.2). Catalysed by thiosulfate/3-mercaptopyruvate sulfurtransferase: sseA (DSM104635_01961).
- L-Cysteine <=> Mercaptopyruvate. L-Cysteine + 2-Oxoglutarate <=> Mercaptopyruvate + Glutamate (R00896, EC 2.6.1.1). Catalysed by aspartate aminotransferase: DSM104635_03165.
- L-Cysteate <=> 3-Sulfopyruvate. L-Cysteate + 2-Oxoglutarate <=> 3-Sulfopyruvate + L-Glutamate (R02433, EC 2.6.1.1). Catalysed by aspartate aminotransferase: DSM104635_03165.
- L-Cystine => Thiocysteine. L-Cystine + H2O <=> Pyruvate + Ammonia + Thiocysteine (R02408, EC 4.4.1.1). Catalysed by cystathionine gamma-lyase: metC.
- O-Phospho-L-serine <=> 3-Phosphonooxypyruvate. O-Phospho-L-serine + 2-Oxoglutarate <=> 3-Phosphonooxypyruvate + L-Glutamate (R04173, EC 2.6.1.52). Catalysed by phosphoserine aminotransferase: serC (DSM104635_01131).
- 3-Phosphonooxypyruvate <=> 3-Phospho-D-glycerate. 3-Phospho-D-glycerate + NAD+ <=> 3-Phosphonooxypyruvate + NADH + H+ (R01513, EC 1.1.1.95). Catalysed by D-3-phosphoglycerate dehydrogenase / 2-oxoglutarate reductase: serA (DSM104635_01133), hprA_1 (DSM104635_01774).
- O-Phospho-L-serine => L-Cysteine. O-Phospho-L-serine + Hydrogen sulfide <=> L-Cysteine + Orthophosphate (R07274, EC 2.5.1.47). Catalysed by cysteine synthase: cysK_1, cysK_2.
- L-Methionine S-oxide => L-Methionine. L-Methionine + Thioredoxin disulfide + H2O <=> L-Methionine S-oxide + Thioredoxin (R02025, EC 1.8.4.14). Catalysed by L-methionine (R)-S-oxide reductase: msrC (DSM104635_03116).
- (2R)-3-Sulfolactate <=> 3-Sulfopyruvate. (2R)-3-Sulfolactate + NAD+ <=> 3-Sulfopyruvate + NADH + H+ (R07136, EC 1.1.1.37). Catalysed by malate dehydrogenase: mdh (DSM104635_03812).

Modules complete in this genome:
- Cysteine biosynthesis, serine => cysteine (M00021)
- Methionine degradation (M00035)
- Cysteine biosynthesis, homocysteine + serine => cysteine (M00338)
